Organism: Candidatus Thiodiazotropha endolucinida. Proteins placed by automatic annotation (unreviewed entries).

Sub-pathway: L-leucine from 3-methyl-2-oxobutanoate
Step 1 of 4: 2-isopropylmalate synthase (EC 2.3.3.13). Genes: leuA_2 (CODIS_12370, A0A7Z0VNX4), leuA_1 (CODIS_05670, A0A7Z0VPG3)
  3-methyl-2-oxobutanoate + acetyl-CoA + H2O = (2S)-2-isopropylmalate + CoA + H(+) [RHEA:21524]
Step 2 of 4: 3-isopropylmalate dehydratase (EC 4.2.1.33). Genes: leuC (CODIS_31400, A0A7Z0VJ98), leuD1 (CODIS_31390, A0A7Z0VK16)
  (2R,3S)-3-isopropylmalate = (2S)-2-isopropylmalate [RHEA:32287]
Step 3 of 4: 3-isopropylmalate dehydrogenase (EC 1.1.1.85). Genes: leuB (CODIS_31380, A0A7Z0VJC1)
  (2R,3S)-3-isopropylmalate + NAD(+) = 4-methyl-2-oxopentanoate + CO2 + NADH [RHEA:32271]
Step 4 of 4: branched-chain-amino-acid transaminase (EC 2.6.1.42). Genes: ilvE (CODIS_17160, A0A7Z0VLU5)
  L-leucine + 2-oxoglutarate = 4-methyl-2-oxopentanoate + L-glutamate [RHEA:18321]
  L-isoleucine + 2-oxoglutarate = (S)-3-methyl-2-oxopentanoate + L-glutamate [RHEA:24801]
  L-valine + 2-oxoglutarate = 3-methyl-2-oxobutanoate + L-glutamate [RHEA:24813]

Pathway: L-leucine biosynthesis (amino-acid biosynthesis) in Candidatus Thiodiazotropha endolucinida.
